AMP biosynthesis via de novo pathway in Acinetobacter ursingii ANC 3649

Class: Purine metabolism. Proteins placed by automatic annotation (unreviewed entries).

Sub-pathway: AMP from IMP
Step 1 of 2: adenylosuccinate synthase (EC 6.3.4.4). Genes: purA (F942_01920, N9DF94)
  IMP + L-aspartate + GTP = N(6)-(1,2-dicarboxyethyl)-AMP + GDP + phosphate + 2 H(+) [RHEA:15753]
Step 2 of 2: adenylosuccinate lyase (EC 4.3.2.2). Genes: F942_02611 (N9BZS2)
  N(6)-(1,2-dicarboxyethyl)-AMP = fumarate + AMP [RHEA:16853]
  (2S)-2-[5-amino-1-(5-phospho-beta-D-ribosyl)imidazole-4-carboxamido]succinate = 5-amino-1-(5-phospho-beta-D-ribosyl)imidazole-4-carboxamide + fumarate [RHEA:23920]
